A KEGG organism pathway
Organism: Paenibacillus durus (Prokaryotes > Bacteria > Bacilli > Paenibacillus)
The steps and any description are KEGG's general ones. This genome's genes are matched to them by orthology.

Reaction sequence 1:
1) D-Fructose 6-phosphate => D-Glucosamine 6-phosphate. L-Glutamine + D-Fructose 6-phosphate <=> L-Glutamate + D-Glucosamine 6-phosphate (R00768, EC 2.6.1.16). Catalysed by glutamine---fructose-6-phosphate transaminase (isomerizing): PDUR_24000.
2) D-Glucosamine 6-phosphate <=> alpha-D-Glucosamine 1-phosphate. alpha-D-Glucosamine 1-phosphate <=> D-Glucosamine 6-phosphate (R02060, EC 5.4.2.10). Catalysed by phosphoglucosamine mutase: PDUR_24010.
3) alpha-D-Glucosamine 1-phosphate => N-Acetyl-alpha-D-glucosamine 1-phosphate. Acetyl-CoA + alpha-D-Glucosamine 1-phosphate <=> CoA + N-Acetyl-alpha-D-glucosamine 1-phosphate (R05332, EC 2.3.1.157). Catalysed by bifunctional UDP-N-acetylglucosamine pyrophosphorylase / glucosamine-1-phosphate N-acetyltransferase: glmU (PDUR_00185).
4) N-Acetyl-alpha-D-glucosamine 1-phosphate => UDP-N-acetyl-alpha-D-glucosamine. UTP + N-Acetyl-alpha-D-glucosamine 1-phosphate <=> Diphosphate + UDP-N-acetyl-alpha-D-glucosamine (R00416, EC 2.7.7.23). Catalysed by bifunctional UDP-N-acetylglucosamine pyrophosphorylase / glucosamine-1-phosphate N-acetyltransferase: glmU.
5) UDP-N-acetyl-alpha-D-glucosamine => UDP-N-acetyl-3-(1-carboxyvinyl)-D-glucosamine. Phosphoenolpyruvate + UDP-N-acetyl-alpha-D-glucosamine <=> UDP-N-acetyl-3-(1-carboxyvinyl)-D-glucosamine + Orthophosphate (R00660, EC 2.5.1.7). Catalysed by UDP-N-acetylglucosamine 1-carboxyvinyltransferase: PDUR_00615, PDUR_19810, PDUR_25415.
6) UDP-N-acetyl-3-(1-carboxyvinyl)-D-glucosamine => UDP-N-acetylmuramate. UDP-N-acetylmuramate + NAD+ <=> UDP-N-acetyl-3-(1-carboxyvinyl)-D-glucosamine + NADH + H+ (R03191, EC 1.3.1.98). Catalysed by UDP-N-acetylmuramate dehydrogenase: murB (PDUR_15195). Alternatively: UDP-N-acetylmuramate + NADP+ <=> UDP-N-acetyl-3-(1-carboxyvinyl)-D-glucosamine + NADPH + H+ (R03192, EC 1.3.1.98). Catalysed by UDP-N-acetylmuramate dehydrogenase: murB.

Reaction sequence 2:
1) alpha-D-Glucose => alpha-D-Glucose 6-phosphate. ATP + alpha-D-Glucose <=> ADP + alpha-D-Glucose 6-phosphate (R01786, EC 2.7.1.2). Catalysed by glucokinase: PDUR_00865.
2) alpha-D-Glucose 6-phosphate <=> D-Glucose 1-phosphate. D-Glucose 1-phosphate <=> alpha-D-Glucose 6-phosphate (R00959, EC 5.4.2.2). Catalysed by phosphoglucomutase: PDUR_25370.
3) D-Glucose 1-phosphate <=> UDP-glucose. UTP + D-Glucose 1-phosphate <=> Diphosphate + UDP-glucose (R00289, EC 2.7.7.9). Catalysed by UTP--glucose-1-phosphate uridylyltransferase: PDUR_06005, PDUR_24920.

Reaction sequence 3:
1) alpha-D-Galactose => alpha-D-Galactose 1-phosphate. ATP + alpha-D-Galactose <=> ADP + alpha-D-Galactose 1-phosphate (R01092, EC 2.7.1.6). Catalysed by galactokinase: PDUR_09135.
2) alpha-D-Galactose 1-phosphate <=> UDP-alpha-D-galactose. UDP-glucose + alpha-D-Galactose 1-phosphate <=> D-Glucose 1-phosphate + UDP-alpha-D-galactose (R00955, EC 2.7.7.12). Catalysed by UDPglucose--hexose-1-phosphate uridylyltransferase: PDUR_09145.

Reaction sequence 4 (genes listed for only part of it):
1) UDP-glucose => UDP-glucuronate. UDP-glucose + H2O + 2 NAD+ <=> UDP-glucuronate + 2 NADH + 2 H+ (R00286, EC 1.1.1.22). Catalysed by UDPglucose 6-dehydrogenase: PDUR_06055.
2) UDP-glucuronate => UDP-D-xylose. UDP-glucuronate <=> UDP-D-xylose + CO2 (R01384, EC 4.1.1.35). Catalysed by UDP-glucuronate decarboxylase: PDUR_15455.
3) UDP-D-xylose <=> UDP-L-arabinose. Reaction R01473. No gene is listed for this step.

Reaction sequence 5 (genes listed for only part of it):
1) D-Fructose 6-phosphate <=> D-Mannose 6-phosphate. D-Mannose 6-phosphate <=> D-Fructose 6-phosphate (R00772, EC 5.3.1.8). Catalysed by mannose-6-phosphate isomerase: PDUR_07675.
2) D-Mannose 6-phosphate <=> D-Mannose 1-phosphate. Reaction R01818. No gene is listed for this step.
3) D-Mannose 1-phosphate <=> GDP-mannose. GTP + D-Mannose 1-phosphate <=> Diphosphate + GDP-mannose (R00885, EC 2.7.7.13). Catalysed by mannose-1-phosphate guanylyltransferase: PDUR_06060, PDUR_21295, PDUR_24875.

Further reactions:
1,6-Anhydro-N-acetyl-beta-muramate => N-Acetylmuramic acid 6-phosphate. ATP + 1,6-Anhydro-N-acetyl-beta-muramate + H2O <=> ADP + N-Acetylmuramic acid 6-phosphate (R12755, EC 2.7.1.170). Catalysed by anhydro-N-acetylmuramic acid kinase: PDUR_08795.
UDP-glucose <=> UDP-alpha-D-galactose (R00291, EC 5.1.3.2). Catalysed by UDP-glucose 4-epimerase: PDUR_05375, PDUR_09140, PDUR_21440.
D-Glucosamine 6-phosphate => D-Fructose 6-phosphate. D-Glucosamine 6-phosphate + H2O <=> D-Fructose 6-phosphate + Ammonia (R00765, EC 3.5.99.6). Catalysed by glucosamine-6-phosphate deaminase: PDUR_21320.
UDP-N-acetyl-alpha-D-glucosamine <=> UDP-N-acetyl-D-mannosamine (R00420, EC 5.1.3.14). Catalysed by UDP-N-acetylglucosamine 2-epimerase (non-hydrolysing): PDUR_21355, PDUR_25475.
N-Acetyl-D-glucosamine 6-phosphate => D-Glucosamine 6-phosphate. N-Acetyl-D-glucosamine 6-phosphate + H2O <=> D-Glucosamine 6-phosphate + Acetate (R02059, EC 3.5.1.25). Catalysed by N-acetylglucosamine-6-phosphate deacetylase: PDUR_21325.
N-Acetyl-D-glucosamine => N-Acetyl-D-glucosamine 6-phosphate. Protein N(pi)-phospho-L-histidine + N-Acetyl-D-glucosamine <=> Protein histidine + N-Acetyl-D-glucosamine 6-phosphate (R05199, EC 2.7.1.193). Catalysed by sugar PTS system EIIA component: PDUR_02190, PDUR_21220.
Chitobiose => N-Acetyl-D-glucosamine. Chitobiose + H2O <=> 2 N-Acetyl-D-glucosamine (R00022, EC 3.2.1.52). Catalysed by beta-N-acetylhexosaminidase: PDUR_08790.
N-Acetylmuramic acid 6-phosphate <=> N-Acetyl-D-glucosamine 6-phosphate. (R)-Lactate + N-Acetyl-D-glucosamine 6-phosphate <=> N-Acetylmuramic acid 6-phosphate + H2O (R08555, EC 4.2.1.126). Catalysed by N-acetylmuramic acid 6-phosphate etherase: murQ (PDUR_08745).
N-Acetylmuramate => N-Acetylmuramic acid 6-phosphate. N-Acetylmuramate + Protein N(pi)-phospho-L-histidine <=> N-Acetylmuramic acid 6-phosphate + Protein histidine (R08559, EC 2.7.1.192). Catalysed by sugar PTS system EIIA component: PDUR_02190, PDUR_21220.
alpha-D-Glucose 6-phosphate <=> beta-D-Fructose 6-phosphate (R02740, EC 5.3.1.9). Catalysed by glucose-6-phosphate isomerase: PDUR_07350.
alpha-D-Glucose 6-phosphate <=> D-Fructose 6-phosphate (R13199, EC 5.3.1.9). Catalysed by glucose-6-phosphate isomerase: PDUR_07350.
D-Glucose 1-phosphate <=> ADP-glucose. ATP + D-Glucose 1-phosphate <=> Diphosphate + ADP-glucose (R00948, EC 2.7.7.27). Catalysed by glucose-1-phosphate adenylyltransferase: glgC (PDUR_03115), PDUR_03120, glgC (PDUR_15525).
D-Glucose 1-phosphate <=> CDP-glucose. CTP + D-Glucose 1-phosphate <=> Diphosphate + CDP-glucose (R00956, EC 2.7.7.33). Catalysed by glucose-1-phosphate cytidylyltransferase: PDUR_21455.
D-Glucose 1-phosphate => dTDP-glucose. dTTP + D-Glucose 1-phosphate <=> Diphosphate + dTDP-glucose (R02328, EC 2.7.7.24). Catalysed by glucose-1-phosphate thymidylyltransferase: PDUR_21610, PDUR_24935.
D-Mannose => D-Mannose 6-phosphate. Protein N(pi)-phospho-L-histidine + D-Mannose <=> Protein histidine + D-Mannose 6-phosphate (R02630, EC 2.7.1.191). Catalysed by mannose PTS system EIIA component: PDUR_10450; mannose PTS system EIIAB component: PDUR_10455; mannose PTS system EIIC component: PDUR_02585, PDUR_10460; mannose PTS system EIID component: PDUR_02590, PDUR_10465.
D-Fructose => D-Fructose 6-phosphate. ATP + D-Fructose <=> ADP + D-Fructose 6-phosphate (R00760, EC 2.7.1.4). Catalysed by fructokinase: PDUR_09340, PDUR_10650.
D-Glucose => alpha-D-Glucose 6-phosphate. Protein N(pi)-phospho-L-histidine + D-Glucose <=> Protein histidine + alpha-D-Glucose 6-phosphate (R02738, EC 2.7.1.199). Catalysed by sugar PTS system EIIA component: PDUR_02190, PDUR_21220; glucose PTS system EIICBA or EIICB component: PDUR_09200, PDUR_12520.

This pathway is Amino sugar and nucleotide sugar metabolism - Paenibacillus durus.
KEGG pathway pdu00520
Class: Metabolism > Glycan biosynthesis and metabolism

Modules complete in this genome:
UDP-Glc biosynthesis, Glc => UDP-Glc (M00549)
UDP-Gal biosynthesis, Gal => UDP-Gal (M00554)
UDP-GlcNAc biosynthesis, prokaryotes, Fru-6P => UDP-GlcNAc (M00909)
UDP-MurNAc biosynthesis, Fru-6P => UDP-MurNAc (M00995)
